L-isoleucine biosynthesis in Ellagibacter isourolithinifaciens

Class: Amino-acid biosynthesis. Proteins placed by automatic annotation (unreviewed entries).

Sub-pathway: 2-oxobutanoate from pyruvate
Step 1 of 3: (R)-citramalate synthase (EC 2.3.3.21). Genes: F8C90_02510 (A0A6N6NTS6)
  pyruvate + acetyl-CoA + H2O = (3R)-citramalate + CoA + H(+) [RHEA:19045]

Sub-pathway: L-isoleucine from 2-oxobutanoate
Step 1 of 4: acetolactate synthase (EC 2.2.1.6). Genes: ilvN (F8C90_00350, A0A6N6NPD0), ilvB (F8C90_00345, A0A6N6NQN9)
  2 pyruvate + H(+) = (2S)-2-acetolactate + CO2 [RHEA:25249]
Step 2 of 4: ketol-acid reductoisomerase (NADP(+)) (EC 1.1.1.86); ketol-acid reductoisomerase [NAD(P)(+)] (EC 1.1.1.383). Genes: ilvC (F8C90_00355, A0A6N6NRC8)
  (2R)-2,3-dihydroxy-3-methylbutanoate + NADP(+) = (2S)-2-acetolactate + NADPH + H(+) [RHEA:22068]
  (2R,3R)-2,3-dihydroxy-3-methylpentanoate + NADP(+) = (S)-2-ethyl-2-hydroxy-3-oxobutanoate + NADPH + H(+) [RHEA:13493]
Step 3 of 4: dihydroxy-acid dehydratase (EC 4.2.1.9). Genes: ilvD (F8C90_00340, A0A6N6NRG8)
  (2R,3R)-2,3-dihydroxy-3-methylpentanoate = (S)-3-methyl-2-oxopentanoate + H2O [RHEA:27694]
  (2R)-2,3-dihydroxy-3-methylbutanoate = 3-methyl-2-oxobutanoate + H2O [RHEA:24809]
Step 4 of 4: branched-chain-amino-acid transaminase (EC 2.6.1.42). Genes: F8C90_07755 (A0A6N6NQ96)
  L-isoleucine + 2-oxoglutarate = (S)-3-methyl-2-oxopentanoate + L-glutamate [RHEA:24801]
  L-valine + 2-oxoglutarate = 3-methyl-2-oxobutanoate + L-glutamate [RHEA:24813]
  L-leucine + 2-oxoglutarate = 4-methyl-2-oxopentanoate + L-glutamate [RHEA:18321]
